tricin biosynthesis

Organism: Nelumbo nucifera
Source: SacredlotusCyc enzyme list, placed on PMN pathways by enzyme name (computationally predicted pathway/genome database)

Steps:
1. (2S)-naringenin + dioxygen + NADPH => apigenin + NADP+ + 2 H2O (EC 1.14.13; RXN-7650)
   enzyme: flavone synthase, encoded by LOC109114718
2. apigenin + a reduced [NADPH-hemoprotein reductase] + dioxygen => luteolin + an oxidized [NADPH-hemoprotein reductase] + H2O (EC 1.14.14.82; RXN66-587)
   no enzyme is linked to this step in the database
3. S-adenosyl-L-methionine + luteolin => H+ + S-adenosyl-L-homocysteine + chrysoeriol (EC 2.1.1.42; RXN-12616)
   no enzyme is linked to this step in the database
4. chrysoeriol + a reduced [NADPH-hemoprotein reductase] + dioxygen => 3'-O-methyltricetin + an oxidized [NADPH-hemoprotein reductase] + H2O (EC 1.14.14.M29; RXN-19652)
   no enzyme is linked to this step in the database
5. S-adenosyl-L-methionine + 3'-O-methyltricetin => H+ + S-adenosyl-L-homocysteine + 3',5'-O-dimethyltricetin (EC 2.1.1.169; RXN-11583)
   no enzyme is linked to this step in the database

Genes (1): LOC109114718

Identifier: PWY-7995
Pathway class: Flavonol Biosynthesis
Linked pathways: (2S)-naringenin -> flavonoid biosynthesis
Expected taxonomic range: Magnoliopsida
Expected taxonomic range: Magnoliopsida
References: PMID 26082402, 20730995, 25667313, 17350657, 17089164, 22705359, 20006366, 17943312

Summary (from the reference record of this pathway):
Tricin is a flavonoid typically distributed in sedges, palms, and grasses, including cereal crops such as rice (Oryza sativa), wheat (Triticum aestivum), barley (Hordeum vulgare), maize (Zea mays), and sorghum (Sorghum bicolor). It is found mostly as O-linked conjugates that serve as allelochemicals [PMID 20730995] and insect deterrents. Tricin is also found as a flavonoid monomer in monocot lignin, representing the first non-monolignol monomer involved in lignification [PMID 25667313]. Tricin is considered a major candidate to be developed as a nutraceutical because of its antioxidant [PMID 17350657], anticancer [PMID 17089164], anti-inflammatory [PMID 22705359], and cardiovascular-protective properties [PMID 20006366]. Tricin is produced in rice from the flavanone (2S)-naringenin, which is converted into the flavone apigenin. Two enzymatically distinct flavone synthases occur in plants - the soluble Fe2+/2-oxoglutarate-dependent dioxygenase EC 1.14.20.5, flavone synthase I, and the cytochrome P-450 EC 1.14.19.76, flavone synthase II. It has been shown that only the latter contributes to tricin formation, forming [PMID 26082402]. apigenin is hydroxylated at the C-3' position, followed by methylation of the hydroxyl group to form chrysoeriol. The main enzyme responsible for the hydroxylation is the cytochrmome P-450 CYP75B4, as a mutation in this gene results in complete absence of tricin derivatives [PMID 26082402]. The methylation can be catalyzed by a number of O-methyltransferases, such as ROMT-9 [PMID 26082402] and ROMT-15 [PMID 17943312]. CYP75B4 then catalyzes an additional hydroxylation, this time at position 5', forming selgin, which is methylated to tricin [PMID 26082402]. Note that tricin can also be formed from tricetin by the action of EC 2.1.1.175, tricin synthase, as described in tricetin methylation.
